# RNA processing > RNA surveillance > exosome complex > EXO9 core complex > component RRP46

Organism: Cardamine hirsuta
Source: MapMan bin assignment (PLAZA 5.0)

Genes assigned to this bin (1):
- CARHR154650

Identifier: 16.4.1.1.6
Parent bin: RNA processing > RNA surveillance > exosome complex > EXO9 core complex
